Organism: Pisum sativum
Source: MapMan bin assignment (PLAZA 5.0)

Genes assigned to this bin (48):
Psat5g288200, Psat1g006960, Psat1g173360, Psat3g196960, Psat1g058000, Psat1g223880, Psat3g175680, Psat2g000440, Psat5g221600, Psat4g220520, Psat6g044320, Psat4g144760, Psat1g061560, Psat7g209880, Psat0ss1002g0040, Psat1g053000, Psat0s1748g0080, Psat7g260920, Psat0s1369g0240, Psat1g185160, Psat1g170280, Psat7g160600, Psat0s921g0120, Psat3g002240, Psat3g197000,
Psat3g197040, Psat6g199280, Psat5g054840, Psat0s13189g0040, Psat0s2328g0080, Psat1g158280, Psat1g170360, Psat4g109800, Psat5g138840, Psat7g160560, Psat7g063880, Psat5g225520, Psat5g054800, Psat3g126920, Psat4g177160, Psat2g000320, Psat4g101640, Psat5g135360, Psat6g216200, Psat5g289240, Psat6g169120, Psat3g151960, Psat1g083280

MapMan bin: RNA biosynthesis > transcriptional regulation > transcription factor (FRS/FRF)
Identifier: 15.5.44
Parent bin: RNA biosynthesis > transcriptional regulation
